Pathway: Arginine biosynthesis - Thermoclostridium stercorarium subsp. stercorarium DSM 8532
KEGG pathway css00220
Organism: Thermoclostridium stercorarium subsp. stercorarium DSM 8532 (Prokaryotes > Bacteria > Clostridia > Thermoclostridium)
The steps and any description are KEGG's general ones. This genome's genes are matched to them by orthology.
Class: Metabolism > Amino acid metabolism

Ornithine biosynthesis, glutamate => ornithine (module M00028, complete in this genome):
Step 1: L-Glutamate => N-Acetyl-L-glutamate. Acetyl-CoA + L-Glutamate <=> CoA + N-Acetyl-L-glutamate (R00259, EC 2.3.1.1). Catalysed by glutamate N-acetyltransferase / amino-acid N-acetyltransferase: argJ (Cst_c22040).
Step 2: N-Acetyl-L-glutamate => N-Acetyl-L-glutamate 5-phosphate. ATP + N-Acetyl-L-glutamate <=> ADP + N-Acetyl-L-glutamate 5-phosphate (R02649, EC 2.7.2.8). Catalysed by acetylglutamate kinase: argB (Cst_c26930).
Step 3: N-Acetyl-L-glutamate 5-phosphate => N-Acetyl-L-glutamate 5-semialdehyde. N-Acetyl-L-glutamate 5-semialdehyde + Orthophosphate + NADP+ <=> N-Acetyl-L-glutamate 5-phosphate + NADPH + H+ (R03443, EC 1.2.1.38). Catalysed by N-acetyl-gamma-glutamyl-phosphate reductase: argC (Cst_c26920).
Step 4: N-Acetyl-L-glutamate 5-semialdehyde => N-Acetylornithine. N-Acetylornithine + 2-Oxoglutarate <=> N-Acetyl-L-glutamate 5-semialdehyde + L-Glutamate (R02283, EC 2.6.1.11). Catalysed by acetylornithine/N-succinyldiaminopimelate aminotransferase: argD (Cst_c24600).
Step 5: N-Acetylornithine <=> L-Ornithine. N-Acetylornithine + L-Glutamate <=> L-Ornithine + N-Acetyl-L-glutamate (R02282, EC 2.3.1.35). Catalysed by glutamate N-acetyltransferase / amino-acid N-acetyltransferase: argJ.

Arginine biosynthesis, ornithine => arginine (module M00844, complete in this genome):
Step 1: Carbamoyl phosphate + L-Ornithine => L-Citrulline. Carbamoyl phosphate + L-Ornithine <=> Orthophosphate + L-Citrulline (R01398, EC 2.1.3.3). Catalysed by ornithine carbamoyltransferase: argF (Cst_c22690).
Step 2: L-Citrulline + L-Aspartate => N-(L-Arginino)succinate. ATP + L-Citrulline + L-Aspartate <=> AMP + Diphosphate + N-(L-Arginino)succinate (R01954, EC 6.3.4.5). Catalysed by argininosuccinate synthase: argG (Cst_c14790).
Step 3: N-(L-Arginino)succinate => L-Arginine + Fumarate. N-(L-Arginino)succinate <=> Fumarate + L-Arginine (R01086, EC 4.3.2.1). Catalysed by argininosuccinate lyase: argH (Cst_c14800).

Ornithine-ammonia cycle (module M00978, partly present):
Step 1: Ammonia => L-Glutamine. ATP + L-Glutamate + Ammonia <=> ADP + Orthophosphate + L-Glutamine (R00253, EC 6.3.1.2). Catalysed by glutamine synthetase: glnA1 (Cst_c17780), glnA2 (Cst_c17850), glnA3 (Cst_c19160), glnA4 (Cst_c22890).
Step 2: L-Glutamine => Carbamoyl phosphate. 2 ATP + L-Glutamine + HCO3- + H2O <=> 2 ADP + Orthophosphate + L-Glutamate + Carbamoyl phosphate (R00575, EC 6.3.5.5). Catalysed by carbamoyl-phosphate synthase large subunit: carB1 (Cst_c08260), carB2 (Cst_c23590); carbamoyl-phosphate synthase small subunit: carA (Cst_c08270).
Step 3: Carbamoyl phosphate => L-Citrulline. Reaction R01398 (argF), as in step 1 of module M00844.
Step 4: L-Citrulline => N-(L-Arginino)succinate. Reaction R01954 (argG), as in step 2 of module M00844.
Step 5: N-(L-Arginino)succinate => L-Arginine. Reaction R01086 (argH), as in step 3 of module M00844.
Step 6: L-Arginine => CO2 + Ammonia. Reaction R13308. No gene is listed for this step.

Further reactions:
* L-Glutamate <=> Ammonia. L-Glutamate + NAD+ + H2O <=> 2-Oxoglutarate + Ammonia + NADH + H+ (R00243, EC 1.4.1.2). Catalysed by glutamate dehydrogenase: gdhA (Cst_c09920).
* L-Glutamine => Ammonia. L-Glutamine + H2O <=> L-Glutamate + Ammonia (R00256, EC 6.3.5.5). Catalysed by carbamoyl-phosphate synthase large subunit: carB1, carB2; carbamoyl-phosphate synthase small subunit: carA.

Compounds on the reference map, across all species:
CO2; Ammonia; L-Glutamate; 2-Oxoglutarate; L-Aspartate; L-Arginine; L-Glutamine; L-Ornithine; Urea; Fumarate; Carbamoyl phosphate; HCO3-; L-Citrulline; N-Acetylornithine; N-Acetyl-L-glutamate; Urea-1-carboxylate; N-Acetyl-L-glutamate 5-semialdehyde; N-(L-Arginino)succinate; N-Acetyl-L-glutamate 5-phosphate; N-Acetyl-L-citrulline; LysW-L-glutamate; LysW-L-glutamyl 5-phosphate; LysW-L-glutamate 5-semialdehyde; LysW-L-ornithine

Modules complete in this genome:
* Ornithine biosynthesis, glutamate => ornithine (M00028)
* Arginine biosynthesis, ornithine => arginine (M00844)

Related pathways:
* Citrate cycle (TCA cycle); Pyrimidine metabolism; Alanine, aspartate and glutamate metabolism; Arginine and proline metabolism; D-Amino acid metabolism; Nitrogen metabolism
